UDP-alpha-D-xylose biosynthesis in Dolichospermum compactum NIES-806

Class: Nucleotide-sugar biosynthesis. Proteins placed by automatic annotation (unreviewed entries).

Other members. Genes: NIES806_18100 (A0A1Z4V2A1), NIES806_21330 (A0A1Z4V3H8)
